# Pinene, camphor and geraniol degradation - Pectobacterium araliae
KEGG pathway parl00907
Organism: Pectobacterium araliae (Prokaryotes > Bacteria > Enterobacteria > Pectobacterium)
Genes are placed on KEGG's reference pathway by orthology. The organism may not use every step.
Only part of this genome's gene assignments is listed here.
Class: Metabolism > Metabolism of terpenoids and polyketides

Reactions:
- 7-Methyl-3-oxo-6-octenoyl-CoA => 5-Methylhex-4-enoyl-CoA. 7-Methyl-3-oxo-6-octenoyl-CoA + CoA <=> 5-Methylhex-4-enoyl-CoA + Acetyl-CoA (R08091, EC 2.3.1.16). Catalysed by acetyl-CoA acyltransferase: fadI (PEC302110_26630), fadA (PEC302110_37800).
- (2E)-5-Methylhexa-2,4-dienoyl-CoA => 3-Hydroxy-5-methylhex-4-enoyl-CoA. (2E)-5-Methylhexa-2,4-dienoyl-CoA + H2O <=> 3-Hydroxy-5-methylhex-4-enoyl-CoA (R08093, EC 4.2.1.17). Catalysed by 3-hydroxyacyl-CoA dehydrogenase / enoyl-CoA hydratase / 3-hydroxybutyryl-CoA epimerase: fadJ (PEC302110_26620); 3-hydroxyacyl-CoA dehydrogenase / enoyl-CoA hydratase / 3-hydroxybutyryl-CoA epimerase / enoyl-CoA isomerase: fadB (PEC302110_37790).
- 3-Hydroxy-5-methylhex-4-enoyl-CoA => 5-Methyl-3-oxo-4-hexenoyl-CoA. 3-Hydroxy-5-methylhex-4-enoyl-CoA + NAD+ <=> 5-Methyl-3-oxo-4-hexenoyl-CoA + NADH + H+ (R08094, EC 1.1.1.35). Catalysed by 3-hydroxyacyl-CoA dehydrogenase / enoyl-CoA hydratase / 3-hydroxybutyryl-CoA epimerase: fadJ; 3-hydroxyacyl-CoA dehydrogenase / enoyl-CoA hydratase / 3-hydroxybutyryl-CoA epimerase / enoyl-CoA isomerase: fadB.
- 5-Methyl-3-oxo-4-hexenoyl-CoA => 3-Methylcrotonyl-CoA. 5-Methyl-3-oxo-4-hexenoyl-CoA + CoA <=> 3-Methylcrotonyl-CoA + Acetyl-CoA (R08095, EC 2.3.1.16). Catalysed by acetyl-CoA acyltransferase: fadI, fadA.
- cis-2-Methyl-5-isopropylhexa-2,5-dienoyl-CoA => 3-Hydroxy-2,6-dimethyl-5-methylene-heptanoyl-CoA. cis-2-Methyl-5-isopropylhexa-2,5-dienoyl-CoA + H2O <=> 3-Hydroxy-2,6-dimethyl-5-methylene-heptanoyl-CoA (R06411, EC 4.2.1.17). Catalysed by 3-hydroxyacyl-CoA dehydrogenase / enoyl-CoA hydratase / 3-hydroxybutyryl-CoA epimerase: fadJ; 3-hydroxyacyl-CoA dehydrogenase / enoyl-CoA hydratase / 3-hydroxybutyryl-CoA epimerase / enoyl-CoA isomerase: fadB.
- trans-2-Methyl-5-isopropylhexa-2,5-dienoyl-CoA => 3-Hydroxy-2,6-dimethyl-5-methylene-heptanoyl-CoA. trans-2-Methyl-5-isopropylhexa-2,5-dienoyl-CoA + H2O <=> 3-Hydroxy-2,6-dimethyl-5-methylene-heptanoyl-CoA (R06412, EC 4.2.1.17). Catalysed by 3-hydroxyacyl-CoA dehydrogenase / enoyl-CoA hydratase / 3-hydroxybutyryl-CoA epimerase: fadJ; 3-hydroxyacyl-CoA dehydrogenase / enoyl-CoA hydratase / 3-hydroxybutyryl-CoA epimerase / enoyl-CoA isomerase: fadB.
